Organism: Nocardioides marmoriginsengisoli. Proteins placed by automatic annotation (unreviewed entries).

Sub-pathway: GMP from XMP (L-Gln route)
Step 1 of 1: GMP synthase (glutamine-hydrolyzing) (EC 6.3.5.2). Genes: guaA (EFK50_12575, A0A3N0CH52)
  XMP + L-glutamine + ATP + H2O = GMP + L-glutamate + AMP + diphosphate + 2 H(+) [RHEA:11680]

Pathway: GMP biosynthesis (purine metabolism) in Nocardioides marmoriginsengisoli.
